MapMan bin: Multi-process regulation > UPR (Unfolded Protein Response) signalling > IRE1-bZIP60 pathway > regulatory mediator (SVB)
Species: Cucumis sativus L.
Database: MapMan bin assignment (PLAZA 5.0)
Identifier: 27.11.1.3
Parent bin: Multi-process regulation > UPR (Unfolded Protein Response) signalling > IRE1-bZIP60 pathway

Genes assigned to this bin (7):
- CsaV3_1G015670
- CsaV3_1G037930
- CsaV3_2G007230
- CsaV3_5G001680
- CsaV3_5G014640
- CsaV3_6G051720
- CsaV3_7G031030
